Tricarboxylic acid cycle in Mesocricetibacter intestinalis

Class: Carbohydrate metabolism. Proteins placed by automatic annotation (unreviewed entries).

Sub-pathway: isocitrate from oxaloacetate
Step 1 of 2: citrate synthase (unknown stereospecificity) (EC 2.3.3.16); citrate (Si)-synthase (EC 2.3.3.1). Genes: EDC45_1575 (A0A4R6V7H0)
  oxaloacetate + acetyl-CoA + H2O = citrate + CoA + H(+) [RHEA:16845]
Step 2 of 2: aconitate hydratase (EC 4.2.1.3); 2-methylisocitrate dehydratase (EC 4.2.1.99). Genes: EDC45_0320 (A0A4R6VFM2)
  citrate = D-threo-isocitrate [RHEA:10336]
  (2S,3R)-3-hydroxybutane-1,2,3-tricarboxylate = 2-methyl-cis-aconitate + H2O [RHEA:17941]

Sub-pathway: succinate from succinyl-CoA (ligase route)
Step 1 of 1: succinate--CoA ligase (ADP-forming) (EC 6.2.1.5); succinate--CoA ligase (GDP-forming) (EC 6.2.1.4). Genes: sucC (EDC45_1572, A0A4R6V7L4), sucD (EDC45_1571, A0A4V3D9J7)
  succinate + ATP + CoA = succinyl-CoA + ADP + phosphate [RHEA:17661]
  GTP + succinate + CoA = succinyl-CoA + GDP + phosphate [RHEA:22120]
